One subsystem of EMBL GEMs Bifidobacterium bombi DSM 19703, a genome-scale metabolic model of Bifidobacterium bombi DSM 19703: 6 reactions and 2 genes.
The model file names no subsystems; reactions are grouped by the subsystem or pathway that their identifiers have in BiGG, VMH, KEGG or MetaCyc, so a group may be only a fragment of its pathway.

1. Dehydroshikimate dehydratase, EC 4.2.1.118
   3-Dehydroshikimate -> H2O + 3,4-Dihydroxybenzoate  (cytosol)

2. Protocatechuate 3 4 dioxygenase, EC 1.13.11.3
   O2 + 3,4-Dihydroxybenzoate -> 2 H+ + Cis,cis-Butadiene-1,2,4-tricarboxylate  (cytosol)

3. MUCCY kt, EC 5.5.1.2
   H+ + Cis,cis-Butadiene-1,2,4-tricarboxylate -> 4-Carboxymuconolactone  (cytosol)

4. 4CMLCL kt, EC 4.1.1.44
   H+ + 4-Carboxymuconolactone -> CO2 + 5-Oxo-4,5-dihydrofuran-2-acetate  (cytosol)
   Genes: WP_044087635.1

5. 3-oxoadipate enol-lactone hydrolase, EC 3.1.1.24
   H2O + 5-Oxo-4,5-dihydrofuran-2-acetate -> H+ + 3-Oxoadipate  (cytosol)
   Genes: WP_044086860.1

6. 3-oxoadipate CoA-transferase, EC 2.8.3.6
   Succinyl-CoA + 3-Oxoadipate -> 3-Oxoadipyl-CoA + Succinate  (cytosol)

Genes: WP_044087635.1, WP_044086860.1

Subsystem: Aromatic Compounds Degradation, B Ketoadipate pathway